Organism: Streptomyces chartreusis. Proteins placed by automatic annotation (unreviewed entries).

Sub-pathway: L-glutamate 5-semialdehyde from L-glutamate
Step 1 of 2: glutamate 5-kinase (EC 2.7.2.11). Genes: proB (HUT05_32240, A0A7H8TDM6)
  L-glutamate + ATP = L-glutamyl 5-phosphate + ADP [RHEA:14877]
Step 2 of 2: glutamate-5-semialdehyde dehydrogenase (EC 1.2.1.41). Genes: proA (HUT05_32250, A0A7H8TDM5)
  L-glutamate 5-semialdehyde + phosphate + NADP(+) = L-glutamyl 5-phosphate + NADPH + H(+) [RHEA:19541]

Sub-pathway: L-proline from L-glutamate 5-semialdehyde
Step 1 of 1: pyrroline-5-carboxylate reductase (EC 1.5.1.2). Genes: proC (HUT05_21095, A0A7H8TCD7)
  L-proline + NAD(+) = (S)-1-pyrroline-5-carboxylate + NADH + 2 H(+) [RHEA:14105]
  L-proline + NADP(+) = (S)-1-pyrroline-5-carboxylate + NADPH + 2 H(+) [RHEA:14109]

Not placed at a step:
Other members. Genes: rocD (HUT05_19135, A0A7H8T705), rocD (HUT05_41090, A0A7H8TJH2)

Pathway: L-proline biosynthesis (amino-acid biosynthesis) in Streptomyces chartreusis.
